Lipid particles composition
Organism: Bos taurus. WikiPathways WP3601.
This pathway was inferred from Homo sapiens pathway WP3601.gpml (WP3601_r137976) with a 88.0% conversion rate.
Classified as: lipid metabolic pathway

This particle describes the chemical composition of various lipid particles. See also WP430 for a basic overview of cholesterol synthesis, and for the disease related to the lipoproteins in this pathway see WP4522.

Additional sources
A. Goldberg, Overview of Lipid Metabolism, 2015..

Interactions:
- APOE binds LDLR (PMID 3283935)
- cholesterol binds LDLR
- cholesterol is converted to cholesterol (catalysed by ROS; PMID 9054771)
- cholesterol is converted to cholesteryl ester (catalysed by LCAT)
- cholesteryl ester leads to cholesteryl ester (stimulated by CETP)
- APOC2 stimulates LPL
- TG is converted to (FA, glycerol) (catalysed by LPL)

Also drawn, without a connecting line: cholesterol; HDL; VLDL; IDL; LDL; Chylomicron; oxLDL

Genes and proteins (9): APOC3, APOC2, LDLR, APOA2, APOE, LCAT, APOA1, LPL, APOB

Metabolites: ROS (CHEBI:26523), cholesteryl ester (CHEBI:17002), HDL (CHEBI:39025), cholesterol (HMDB0000067), TG (CHEBI:17855), FA (CHEBI:35366), LDL (CHEBI:39026), VLDL (CHEBI:39027), glycerol (HMDB0000131), oxLDL (CHEBI:60151)

Diagram labels: aka LDL1; aka LDL2
References:
- Steinberg D (1997) Lewis A. Conner Memorial Lecture. Oxidative modification of LDL and atherogenesis. Circulation. PMID 9054771
- Mahley RW (1988) Apolipoprotein E: cholesterol transport protein with expanding role in cell biology. Science. PMID 3283935